# Coenzyme metabolism > tetrahydrofolate metabolism > tetrahydrofolate (THF) interconversions

Organism: Brassica rapa
Source: MapMan bin assignment (PLAZA 5.0)

Coenzyme metabolism > tetrahydrofolate metabolism > tetrahydrofolate (THF) interconversions > 10-formyl-THF synthetase (2):
BraA05t20921Z, BraA06t23523Z

Coenzyme metabolism > tetrahydrofolate metabolism > tetrahydrofolate (THF) interconversions > bifunctional 5,10-methylene-THF dehydrogenase and 5,10-methenyl-THF cyclohydrolase (5):
BraA03t12254Z, BraA03t12912Z, BraA04t18416Z, BraA05t22504Z, BraA09t35722Z

Coenzyme metabolism > tetrahydrofolate metabolism > tetrahydrofolate (THF) interconversions > 5,10-methenyl-THF synthetase (1):
BraA07t30475Z

Coenzyme metabolism > tetrahydrofolate metabolism > tetrahydrofolate (THF) interconversions > 5,10-methylene-THF reductase (4):
- BraA05t19412Z
- BraA09t40660Z
- BraA04t18781Z
- BraA07t30134Z

Coenzyme metabolism > tetrahydrofolate metabolism > tetrahydrofolate (THF) interconversions > 5-formyl-THF cycloligase (2):
- BraA02t05144Z
- BraA10t44577Z

Identifier: 7.5.7
Parent bin: Coenzyme metabolism > tetrahydrofolate metabolism
Child terms with annotated genes: Coenzyme metabolism > tetrahydrofolate metabolism > tetrahydrofolate (THF) interconversions > 10-formyl-THF synthetase (2); Coenzyme metabolism > tetrahydrofolate metabolism > tetrahydrofolate (THF) interconversions > bifunctional 5,10-methylene-THF dehydrogenase and 5,10-methenyl-THF cyclohydrolase (5); Coenzyme metabolism > tetrahydrofolate metabolism > tetrahydrofolate (THF) interconversions > 5,10-methenyl-THF synthetase (1); Coenzyme metabolism > tetrahydrofolate metabolism > tetrahydrofolate (THF) interconversions > 5,10-methylene-THF reductase (4); Coenzyme metabolism > tetrahydrofolate metabolism > tetrahydrofolate (THF) interconversions > 5-formyl-THF cycloligase (2)
